Organism: Monilinia fructicola. Proteins placed by automatic annotation (unreviewed entries).

Member: triose-phosphate isomerase (EC 5.3.1.1). Genes: EYC84_008096 (A0A5M9JEA9)
  D-glyceraldehyde 3-phosphate = dihydroxyacetone phosphate [RHEA:18585]
Member: phosphoenolpyruvate carboxykinase (ATP) (EC 4.1.1.49). Genes: EYC84_009438 (A0A5M9JD36)
  oxaloacetate + ATP = phosphoenolpyruvate + ADP + CO2 [RHEA:18617]
Member: pyruvate carboxylase (EC 6.4.1.1). Genes: EYC84_007299 (A0A5M9KAQ4)
  hydrogencarbonate + pyruvate + ATP = oxaloacetate + ADP + phosphate + H(+) [RHEA:20844]

Pathway: gluconeogenesis (carbohydrate biosynthesis) in Monilinia fructicola.
